A KEGG organism pathway
Organism: Desulfobulbus propionicus (Prokaryotes > Bacteria > Thermodesulfobacteriota > Desulfobulbus)
Projected from a reference pathway through KEGG orthologs, so not all of it need apply to this organism.

## Reaction sequence 1
(1) Pantothenate => D-4'-Phosphopantothenate. ATP + Pantothenate <=> ADP + D-4'-Phosphopantothenate (R03018, EC 2.7.1.33). Catalysed by type III pantothenate kinase: Despr_1513.
(2) D-4'-Phosphopantothenate => (R)-4'-Phosphopantothenoyl-L-cysteine. CTP + D-4'-Phosphopantothenate + L-Cysteine <=> CMP + Diphosphate + (R)-4'-Phosphopantothenoyl-L-cysteine (R04231, EC 6.3.2.5). Catalysed by phosphopantothenoylcysteine decarboxylase / phosphopantothenate---cysteine ligase: Despr_2191.
(3) (R)-4'-Phosphopantothenoyl-L-cysteine => Pantetheine 4'-phosphate. (R)-4'-Phosphopantothenoyl-L-cysteine <=> Pantetheine 4'-phosphate + CO2 (R03269, EC 4.1.1.36). Catalysed by phosphopantothenoylcysteine decarboxylase / phosphopantothenate---cysteine ligase: Despr_2191.
(4) Pantetheine 4'-phosphate <=> Dephospho-CoA. ATP + Pantetheine 4'-phosphate <=> Diphosphate + Dephospho-CoA (R03035, EC 2.7.7.3). Catalysed by pantetheine-phosphate adenylyltransferase: Despr_2123, Despr_2539.
(5) Dephospho-CoA => CoA. ATP + Dephospho-CoA <=> ADP + CoA (R00130, EC 2.7.1.24). Catalysed by dephospho-CoA kinase: Despr_2478.

## Reaction sequence 2 (genes listed for only part of it)
(1) L-Valine <=> 3-Methyl-2-oxobutanoic acid. L-Valine + 2-Oxoglutarate <=> 3-Methyl-2-oxobutanoic acid + L-Glutamate (R01214, EC 2.6.1.42). Catalysed by branched-chain amino acid aminotransferase: Despr_2691.
(2) 3-Methyl-2-oxobutanoic acid => 2-Dehydropantoate. 5,10-Methylenetetrahydrofolate + 3-Methyl-2-oxobutanoic acid + H2O <=> Tetrahydrofolate + 2-Dehydropantoate (R01226, EC 2.1.2.11). Catalysed by 3-methyl-2-oxobutanoate hydroxymethyltransferase: Despr_3188.
(3) 2-Dehydropantoate <=> (R)-Pantoate. (R)-Pantoate + NADP+ <=> 2-Dehydropantoate + NADPH + H+ (R02472, EC 1.1.1.169). Catalysed by 2-dehydropantoate 2-reductase: Despr_3189, Despr_3344.
(4) New starting compound: L-Aspartate => beta-Alanine. Reaction R00489. No gene is listed for this step.
(5) (R)-Pantoate + beta-Alanine => Pantothenate. ATP + (R)-Pantoate + beta-Alanine <=> AMP + Diphosphate + Pantothenate (R02473, EC 6.3.2.1). Catalysed by pantoate--beta-alanine ligase: Despr_1063.

## Further reactions
CoA + Apo-[acyl-carrier protein] => Acyl-carrier protein + Adenosine 3',5'-bisphosphate. CoA + Apo-[acyl-carrier protein] <=> Adenosine 3',5'-bisphosphate + Acyl-carrier protein (R01625, EC 2.7.8.-). Catalysed by 4'-phosphopantetheinyl transferase: Despr_0366.
Pyruvate => (S)-2-Acetolactate. (S)-2-Acetolactate + CO2 <=> 2 Pyruvate (R00226, EC 2.2.1.6). Catalysed by acetolactate synthase I/II/III large subunit: Despr_0441, Despr_1394, Despr_2534; acetolactate synthase I/III small subunit: Despr_0442, Despr_2535.
(S)-2-Acetolactate => (R)-2,3-Dihydroxy-3-methylbutanoate. (R)-2,3-Dihydroxy-3-methylbutanoate + NADP+ <=> (S)-2-Acetolactate + NADPH + H+ (R04439, EC 1.1.1.86). Catalysed by ketol-acid reductoisomerase: Despr_3279.
(R)-2,3-Dihydroxy-3-methylbutanoate => 3-Methyl-2-oxobutanoic acid. (R)-2,3-Dihydroxy-3-methylbutanoate <=> 3-Methyl-2-oxobutanoic acid + H2O (R04441, EC 4.2.1.9). Catalysed by dihydroxy-acid dehydratase: Despr_0038.
Pantetheine => Pantetheine 4'-phosphate. ATP + Pantetheine <=> ADP + Pantetheine 4'-phosphate (R02971, EC 2.7.1.33). Catalysed by type III pantothenate kinase: Despr_1513.
N-((R)-Pantothenoyl)-L-cysteine => (R)-4'-Phosphopantothenoyl-L-cysteine. ATP + N-((R)-Pantothenoyl)-L-cysteine <=> ADP + (R)-4'-Phosphopantothenoyl-L-cysteine (R04391, EC 2.7.1.33). Catalysed by type III pantothenate kinase: Despr_1513.

The pathway described above: Pantothenate and CoA biosynthesis - Desulfobulbus propionicus
KEGG pathway dpr00770
Class: Metabolism > Metabolism of cofactors and vitamins

## Modules complete in this genome
Valine/isoleucine biosynthesis, pyruvate => valine / 2-oxobutanoate => isoleucine (M00019)
Coenzyme A biosynthesis, pantothenate => CoA (M00120)
